Complex: Predicted complex BAZ1A-CAPN6-CHRAC1-FGD6
Organism: Homo sapiens
Complex Portal accession: CPX-15940

Components:
1. FGD6 (FYVE, RhoGEF and PH domain-containing protein 6, UniProt Q6ZV73)
2. CHRAC1 (Chromatin accessibility complex protein 1, UniProt Q9NRG0)
3. BAZ1A (Bromodomain adjacent to zinc finger domain protein 1A, UniProt Q9NRL2)
4. CAPN6 (Calpain-6, UniProt Q9Y6Q1)

hu.MAP: huMAP3_15153.1
Evidence: machine learning method evidence used in automatic assertion (ECO:0008004)